Organism: Xaviernesmea oryzae. Proteins placed by automatic annotation (unreviewed entries).

Sub-pathway: N-formimidoyl-L-glutamate from L-histidine
Step 1 of 3: histidine ammonia-lyase (EC 4.3.1.3). Genes: hutH (BJF93_08640, A0A1Q9B119)
  L-histidine = trans-urocanate + NH4(+) [RHEA:21232]
Step 2 of 3: urocanate hydratase (EC 4.2.1.49). Genes: hutU (BJF93_08630, A0A1Q9B131)
  4-imidazolone-5-propanoate = trans-urocanate + H2O [RHEA:13101]
Step 3 of 3: imidazolonepropionase (EC 3.5.2.7). Genes: hutI (BJF93_08645, A0A1Q9B105)
  4-imidazolone-5-propanoate + H2O = N-formimidoyl-L-glutamate [RHEA:23660]

Pathway: L-histidine degradation into L-glutamate (amino-acid degradation) in Xaviernesmea oryzae.
